D-alanine biosynthesis in Saprospira grandis str. Lewin

Class: Amino-acid biosynthesis. Proteins placed by automatic annotation (unreviewed entries).

Sub-pathway: D-alanine from L-alanine
Step 1 of 1: alanine racemase (EC 5.1.1.1). Genes: alr (SGRA_2938, H6LAS3)
  L-alanine = D-alanine [RHEA:20249]
